Biosynthesis of unsaturated fatty acids - Flavisolibacter tropicus
KEGG pathway fla01040
Organism: Flavisolibacter tropicus (Prokaryotes > Bacteria > Bacteroidota > Flavisolibacter)
Genes are placed on KEGG's reference pathway by orthology. The organism may not use every step.
Class: Metabolism > Lipid metabolism

Reactions
* Palmitoyl-CoA => Hexadecanoic acid. Palmitoyl-CoA + H2O <=> CoA + Hexadecanoic acid (R01274, EC 3.1.2.2, 3.1.2.-). Catalysed by acyl-CoA thioesterase I: SY85_03740.
* Octadecanoyl-[acyl-carrier protein] => Oleoyl-[acyl-carrier protein]. Octadecanoyl-[acyl-carrier protein] + 2 Reduced ferredoxin + Oxygen + 2 H+ <=> Oleoyl-[acyl-carrier protein] + 2 Oxidized ferredoxin + 2 H2O (R03370, EC 1.14.19.2). Catalysed by acyl-[acyl-carrier protein] desaturase: SY85_14875.
* Stearoyl-CoA => Oleoyl-CoA. Stearoyl-CoA + 2 Ferrocytochrome b5 + Oxygen + 2 H+ <=> Oleoyl-CoA + 2 Ferricytochrome b5 + 2 H2O (R02222, EC 1.14.19.1). Catalysed by stearoyl-CoA desaturase (Delta-9 desaturase): SY85_12005, SY85_19670.
* Palmitoyl-CoA => Palmitoleoyl-CoA. Palmitoyl-CoA + 2 Ferrocytochrome b5 + Oxygen + 2 H+ <=> Palmitoleoyl-CoA + 2 Ferricytochrome b5 + 2 H2O (R12173, EC 1.14.19.1). Catalysed by stearoyl-CoA desaturase (Delta-9 desaturase): SY85_12005, SY85_19670.
